Organism: Selaginella moellendorffii
Source: MapMan bin assignment (PLAZA 5.0)

Genes assigned to this bin (1):
- SMO146G0066

MapMan bin: RNA biosynthesis > RNA polymerase II-dependent transcription > transcription elongation > ELONGATOR transcription elongation complex > component ELP4
Identifier: 15.3.5.2.4
Parent bin: RNA biosynthesis > RNA polymerase II-dependent transcription > transcription elongation > ELONGATOR transcription elongation complex
